A KEGG organism pathway
Organism: Acinetobacter shaoyimingii (Prokaryotes > Bacteria > other Gammaproteobacteria > Acinetobacter)
The steps and any description are KEGG's general ones. This genome's genes are matched to them by orthology.

Reaction sequence 1 (genes listed for only part of it)
Step 1: Pyruvate => (R)-2-Methylmalate. Reaction R07399. No gene is listed for this step.
Step 2: (R)-2-Methylmalate <=> 2-Methylmaleate. (R)-2-Methylmalate <=> 2-Methylmaleate + H2O (R03896, EC 4.2.1.35). Catalysed by 3-isopropylmalate/(R)-2-methylmalate dehydratase large subunit: leuC (G8E00_02415); 3-isopropylmalate/(R)-2-methylmalate dehydratase small subunit: leuD (G8E00_02425).
Step 3: 2-Methylmaleate <=> D-erythro-3-Methylmalate. 2-Methylmaleate + H2O <=> D-erythro-3-Methylmalate (R03898, EC 4.2.1.35). Catalysed by 3-isopropylmalate/(R)-2-methylmalate dehydratase large subunit: leuC; 3-isopropylmalate/(R)-2-methylmalate dehydratase small subunit: leuD.
Step 4: D-erythro-3-Methylmalate <=> 2-Oxobutanoate. 2-Oxobutanoate + CO2 + NADH + H+ <=> D-erythro-3-Methylmalate + NAD+ (R00994, EC 1.1.1.85). Catalysed by 3-isopropylmalate dehydrogenase: leuB (G8E00_02435).

Further reactions
- Pyruvate => (S)-2-Acetolactate. (S)-2-Acetolactate + CO2 <=> 2 Pyruvate (R00226, EC 2.2.1.6). Catalysed by acetolactate synthase I/II/III large subunit: G8E00_13540; acetolactate synthase I/III small subunit: ilvN (G8E00_13535).
- Itaconate <=> Itaconyl-CoA. ATP + Itaconate + CoA <=> ADP + Orthophosphate + Itaconyl-CoA (R02404, EC 6.2.1.5). Catalysed by succinyl-CoA synthetase alpha subunit: sucD (G8E00_05075); succinyl-CoA synthetase beta subunit: sucC (G8E00_05070).

This pathway is C5-Branched dibasic acid metabolism - Acinetobacter shaoyimingii.
KEGG pathway asha00660
Class: Metabolism > Carbohydrate metabolism
